Organism: Tripterygium wilfordii
Source: MapMan bin assignment (PLAZA 5.0)

Genes assigned to this bin (2):
- TWI34G0175
- TWI32G1117

MapMan bin: Chromatin organisation > histone chaperone activities > HIRA histone chaperone complex > component UBN
Identifier: 12.2.3.2
Parent bin: Chromatin organisation > histone chaperone activities > HIRA histone chaperone complex
